Photosynthesis > photorespiration > serine hydroxymethyltransferase (SHM)
Oryza sativa Kitaake, MapMan bin assignment (PLAZA 5.0)

Identifier: 1.3.5
Parent bin: Photosynthesis > photorespiration

Genes assigned to this bin (5):
- OsKitaake12g105100
- OsKitaake11g125700
- OsKitaake01g418300
- OsKitaake05g170000
- OsKitaake03g331600
